One subsystem of Gemmobacter-aquarius (paromita98/RECONSTRUCTION-OF-GENOME-SCALE-METABOLIC-MODEL), a genome-scale metabolic model of Paragemmobacter aquarius: 81 reactions and 1 gene.

1. Succinyl-CoA:acetyl-CoA C-acyltransferase, EC 2.3.1.9, 2.3.1.16
   CoA + 3-Oxoadipyl-CoA => Acetyl-CoA + Succinyl-CoA  (cytosol)

2. acetyl-CoA:propanoyl-CoA 2-C-acetyltransferase, EC 2.3.1.9, 2.3.1.16
   Acetyl-CoA + Propionyl-CoA <=> CoA + 2-Methylacetoacetyl-CoA  (cytosol)

3. butanoyl-CoA:acetyl-CoA C-butanoyltransferase, EC 2.3.1.9, 2.3.1.16
   Acetyl-CoA + Butyryl-CoA <=> CoA + 3-Oxohexanoyl-CoA  (cytosol)

4. (S)-Hydroxyhexanoyl-CoA:NAD+ oxidoreductase, EC 1.1.1.35
   NAD + (S)-Hydroxyhexanoyl-CoA <=> H+ + NADH + 3-Oxohexanoyl-CoA  (cytosol)
   Genes: NZ_CP028918_1_3273665_3275830

5. Octanoyl-CoA:acetyl-CoA C-acyltransferase, EC 2.3.1.9, 2.3.1.16
   Acetyl-CoA + Octanoyl-CoA <=> CoA + 3-Oxodecanoyl-CoA  (cytosol)

6. (S)-Hydroxydecanoyl-CoA:NAD+ oxidoreductase, EC 1.1.1.35
   NAD + (S)-Hydroxydecanoyl-CoA <=> H+ + NADH + 3-Oxodecanoyl-CoA  (cytosol)
   Genes: NZ_CP028918_1_3273665_3275830

7. myristoyl-CoA:acetylCoA C-myristoyltransferase, EC 2.3.1.9, 2.3.1.16
   Acetyl-CoA + Myristoyl-CoA <=> CoA + 3-Oxopalmitoyl-CoA  (cytosol)

8. (S)-3-Hydroxyhexadecanoyl-CoA:NAD+ oxidoreductase, EC 1.1.1.35
   NAD + (S)-3-Hydroxyhexadecanoyl-CoA <=> H+ + NADH + 3-Oxopalmitoyl-CoA  (cytosol)
   Genes: NZ_CP028918_1_3273665_3275830

9. Decanoyl-CoA:acetyl-CoA C-acyltransferase, EC 2.3.1.9, 2.3.1.16
   Acetyl-CoA + Decanoyl-CoA <=> CoA + 3-Oxododecanoyl-CoA  (cytosol)

10. (S)-3-Hydroxydodecanoyl-CoA:NAD+ oxidoreductase, EC 1.1.1.35
   NAD + (S)-3-Hydroxydodecanoyl-CoA <=> H+ + NADH + 3-Oxododecanoyl-CoA  (cytosol)
   Genes: NZ_CP028918_1_3273665_3275830

11. Hexanoyl-CoA:acetyl-CoA C-acyltransferase, EC 2.3.1.9, 2.3.1.16
   Acetyl-CoA + Hexanoyl-CoA <=> CoA + 3-Oxooctanoyl-CoA  (cytosol)

12. (S)-Hydroxyoctanoyl-CoA:NAD+ oxidoreductase, EC 1.1.1.35
   NAD + (S)-Hydroxyoctanoyl-CoA <=> H+ + NADH + 3-Oxooctanoyl-CoA  (cytosol)
   Genes: NZ_CP028918_1_3273665_3275830

13. rxn03796, EC 2.3.1.9, 2.3.1.16
   CoA + Benzoyl acetyl-CoA <=> H+ + Acetyl-CoA + Benzoyl-CoA  (cytosol)

14. Acyl-CoA:acetyl-CoA C-acyltransferase, EC 2.3.1.9, 2.3.1.16
   Acetyl-CoA + Acyl-CoA <=> CoA + 3-Oxoacyl-CoA  (cytosol)

15. (3S)-3-Hydroxyacyl-CoA:NAD+ oxidoreductase, EC 1.1.1.35
   NAD + (S)-3-Hydroxyacyl-CoA <=> H+ + NADH + 3-Oxoacyl-CoA  (cytosol)
   Genes: NZ_CP028918_1_3273665_3275830

16. Lauroyl-CoA:acetyl-CoA C-acyltransferase, EC 2.3.1.9, 2.3.1.16
   Acetyl-CoA + Lauroyl-CoA <=> CoA + 3-Oxotetradecanoyl-CoA  (cytosol)

17. (S)-3-Hydroxytetradecanoyl-CoA:NAD+ oxidoreductase, EC 1.1.1.35
   H+ + NADH + 3-Oxotetradecanoyl-CoA => NAD + (S)-3-Hydroxytetradecanoyl-CoA  (cytosol)
   Genes: NZ_CP028918_1_3273665_3275830

18. (S)-3-Hydroxytetradecanoyl-CoA hydro-lyase, EC 4.2.1.17
   (S)-3-Hydroxytetradecanoyl-CoA <=> H2O + (2E)-Tetradecenoyl-CoA  (cytosol)
   Genes: NZ_CP028918_1_3273665_3275830

19. rxn07681, EC 2.3.1.9, 2.3.1.16
   Acetyl-CoA + OPC6-CoA <=> CoA + 3-Oxo-OPC8-CoA  (cytosol)

20. rxn07680, EC 1.1.1.35
   NAD + 3-Hydroxy-OPC8-CoA <=> H+ + NADH + 3-Oxo-OPC8-CoA  (cytosol)
   Genes: NZ_CP028918_1_3273665_3275830

21. rxn07685, EC 2.3.1.9, 2.3.1.16
   Acetyl-CoA + OPC4-CoA <=> CoA + 3-Oxo-OPC6-CoA  (cytosol)

22. rxn07684, EC 1.1.1.35
   NAD + 3-Hydroxy-OPC6-CoA <=> H+ + NADH + 3-Oxo-OPC6-CoA  (cytosol)
   Genes: NZ_CP028918_1_3273665_3275830

23. rxn07689, EC 2.3.1.9, 2.3.1.16
   Acetyl-CoA + (+)-7-Isojasmonic acid CoA <=> CoA + 3-Oxo-OPC4-CoA  (cytosol)

24. rxn07688, EC 1.1.1.35
   NAD + 3-Hydroxy-OPC4-CoA <=> H+ + NADH + 3-Oxo-OPC4-CoA  (cytosol)
   Genes: NZ_CP028918_1_3273665_3275830

25. rxn07727, EC 2.3.1.9, 2.3.1.16
   Acetyl-CoA + (4Z,7Z,10Z,13Z,16Z,19Z)-Docosahexaenoyl-CoA <=> CoA + (6Z,9Z,12Z,15Z,18Z,21Z)-3-Oxotetracosahexa-6,9,12,15,18,21-enoyl-CoA  (cytosol)

26. rxn07743, EC 2.3.1.9, 2.3.1.16
   Acetyl-CoA + (4Z,7Z,10Z,13Z,16Z)-Docosapentaenoyl-CoA <=> CoA + (6Z,9Z,12Z,15Z,18Z)-3-Oxotetracosapenta-6,9,12,15,18-enoyl-CoA  (cytosol)

27. 7-methyl-3-oxo-6-octenoyl-CoA:acetyl-CoA C-acyltransferase, EC 2.3.1.9, 2.3.1.16
   CoA + 7-Methyl-3-oxo-6-octenoyl-CoA <=> Acetyl-CoA + 5-Methylhex-4-enoyl-CoA  (cytosol)

28. 3-methylcrotonyl-CoA:acetyl-CoA C-acyltransferase, EC 2.3.1.9, 2.3.1.16
   CoA + 5-Methyl-3-oxo-4-hexenoyl-CoA <=> H+ + Acetyl-CoA + Dimethylacryloyl-CoA  (cytosol)

29. Butanoate:CoA ligase (AMP-forming), EC 6.2.1.3
   ATP + CoA + Butyrate => PPi + H+ + AMP + Butyryl-CoA  (cytosol)

30. Palmitate:CoA ligase (AMP-forming), EC 6.2.1.3
   ATP + CoA + Palmitate => PPi + H+ + AMP + Palmitoyl-CoA  (cytosol)

31. (S)-3-Hydroxybutanoyl-CoA:NAD+ oxidoreductase, EC 1.1.1.35
   NAD + (S)-3-Hydroxybutyryl-CoA <=> H+ + NADH + Acetoacetyl-CoA  (cytosol)
   Genes: NZ_CP028918_1_3273665_3275830

32. (S)-3-Hydroxydodecanoyl-CoA hydro-lyase, EC 4.2.1.17
   (S)-3-Hydroxydodecanoyl-CoA <=> H2O + (2E)-Dodecenoyl-CoA  (cytosol)
   Genes: NZ_CP028918_1_3273665_3275830

33. (S)-3-Hydroxyhexadecanoyl-CoA hydro-lyase, EC 4.2.1.17
   (S)-3-Hydroxyhexadecanoyl-CoA <=> H2O + (2E)-Hexadecenoyl-CoA  (cytosol)
   Genes: NZ_CP028918_1_3273665_3275830

34. (S)-Hydroxydecanoyl-CoA hydro-lyase, EC 4.2.1.17
   (S)-Hydroxydecanoyl-CoA <=> H2O + (2E)-Decenoyl-CoA  (cytosol)
   Genes: NZ_CP028918_1_3273665_3275830

35. (S)-Hydroxyoctanoyl-CoA hydro-lyase, EC 4.2.1.17
   (S)-Hydroxyoctanoyl-CoA <=> H2O + (2E)-Octenoyl-CoA  (cytosol)
   Genes: NZ_CP028918_1_3273665_3275830

36. (S)-Hydroxyhexanoyl-CoA hydro-lyase, EC 4.2.1.17
   (S)-Hydroxyhexanoyl-CoA <=> H2O + (2E)-Hexenoyl-CoA  (cytosol)
   Genes: NZ_CP028918_1_3273665_3275830

37. 3alpha,7alpha,24-trihydroxy-5beta-cholestanoyl-CoA:NAD+ oxidoreductase, EC 1.1.1.35
   NAD + 3alpha,7alpha,24-Trihydroxy-5beta-cholestanoyl-CoA <=> H+ + NADH + 3alpha,7alpha-Dihydroxy-5beta-24-oxocholestanoyl-CoA  (cytosol)
   Genes: NZ_CP028918_1_3273665_3275830

38. acetyl-CoA C-acyltransferase, putative / 3-ketoacyl-CoA thiolase, putative, EC 2.3.1.9, 2.3.1.16
   CoA + 3alpha,7alpha-Dihydroxy-5beta-24-oxocholestanoyl-CoA => Propionyl-CoA + Chenodeoxyglycocholoyl-CoA  (cytosol)

39. 3alpha,7alpha,12alpha,24-tetrahydroxy-5beta-cholestanoyl-CoA:NAD+ oxidoreductase, EC 1.1.1.35
   NAD + 3alpha,7alpha,12alpha,24-Tetrahydroxy-5beta-cholestanoyl-CoA <=> H+ + NADH + 3alpha,7alpha,12alpha-Trihydroxy-5beta-24-oxocholestanoyl-CoA  (cytosol)
   Genes: NZ_CP028918_1_3273665_3275830

40. 3alpha,7alpha,12alpha,24-tetrahydroxy-5beta-cholestanoyl-CoA:NAD+ oxidoreductase, EC 1.1.1.35
   NAD + (24R,25R)-3alpha,7alpha,12alpha,24-Tetrahydroxy-5beta-cholestan-26- oyl-CoA <=> H+ + NADH + 3alpha,7alpha,12alpha-Trihydroxy-5beta-24-oxocholestanoyl-CoA  (cytosol)
   Genes: NZ_CP028918_1_3273665_3275830

41. (3S)-3-Hydroxyacyl-CoA:NAD+ oxidoreductase, EC 1.1.1.35
   NAD + (Hydroxymethylphenyl)succinyl-CoA <=> H+ + NADH + Benzoylsuccinyl-CoA  (cytosol)
   Genes: NZ_CP028918_1_3273665_3275830

42. (S)-3-hydroxyacyl-CoA:NAD+ oxidoreductase, EC 1.1.1.35
   H+ + NADH + 3-Oxoadipyl-CoA => NAD + (3S)-3-Hydroxyadipyl-CoA  (cytosol)
   Genes: NZ_CP028918_1_3273665_3275830

43. FACOAL140(ISO), EC 6.2.1.3
   ATP + CoA + fa1 => PPi + AMP + fa1coa  (cytosol)

44. FACOAL150(anteiso), EC 6.2.1.3
   ATP + CoA + fa4 => PPi + AMP + fa4coa  (cytosol)

45. FACOAL150(ISO), EC 6.2.1.3
   ATP + CoA + fa3 => PPi + AMP + fa3coa  (cytosol)

46. FACOAL160(ISO), EC 6.2.1.3
   ATP + CoA + fa6 => PPi + AMP + fa6coa  (cytosol)

47. FACOAL170(anteiso), EC 6.2.1.3
   ATP + CoA + fa12 => PPi + AMP + fa12coa  (cytosol)

48. FACOAL170(ISO), EC 6.2.1.3
   ATP + CoA + fa11 => PPi + AMP + fa11coa  (cytosol)

49. acyl-coenzyme A ligase, EC 6.2.1.3
   ATP + CoA + Myristic acid => PPi + H+ + AMP + Myristoyl-CoA  (cytosol)

50. (3S)-3-Hydroxyacyl-CoA hydro-lyase, EC 4.2.1.17
   (S)-3-Hydroxyacyl-CoA <=> H2O + trans-2-Enoyl-CoA  (cytosol)
   Genes: NZ_CP028918_1_3273665_3275830

51. rxn07679, EC 4.2.1.17
   3-Hydroxy-OPC8-CoA <=> H2O + trans-2-Enoyl-OPC8-CoA  (cytosol)
   Genes: NZ_CP028918_1_3273665_3275830

52. rxn07683, EC 4.2.1.17
   3-Hydroxy-OPC6-CoA <=> H2O + trans-2-Enoyl-OPC6-CoA  (cytosol)
   Genes: NZ_CP028918_1_3273665_3275830

53. rxn07687, EC 4.2.1.17
   3-Hydroxy-OPC4-CoA <=> H2O + trans-2-Enoyl-OPC4-CoA  (cytosol)
   Genes: NZ_CP028918_1_3273665_3275830

54. 3-hydroxy-5-methylhex-4-enoyl-CoA:NAD+ oxidoreductase, EC 1.1.1.35
   NAD + 3-Hydroxy-5-methylhex-4-enoyl-CoA <=> H+ + NADH + 5-Methyl-3-oxo-4-hexenoyl-CoA  (cytosol)
   Genes: NZ_CP028918_1_3273665_3275830

55. fatty-acid-CoA ligase (decanoate transport via vectoral Co-A coupling), EC 6.2.1.3
   ATP [cytosol] + CoA [cytosol] + H+ [extracellular space] + Decanoate [extracellular space] => PPi [cytosol] + 2 H+ [cytosol] + AMP [cytosol] + Decanoyl-CoA [cytosol]

56. fatty-acid-CoA ligase (dodecanoate transport via vectoral Co-A coupling), EC 6.2.1.3
   ATP [cytosol] + CoA [cytosol] + H+ [extracellular space] + ddca [extracellular space] => PPi [cytosol] + 2 H+ [cytosol] + AMP [cytosol] + Lauroyl-CoA [cytosol]

57. fatty-acid-CoA ligase (tetradecanoate transport via vectoral Co-A coupling), EC 6.2.1.3
   ATP [cytosol] + CoA [cytosol] + H+ [extracellular space] + Myristic acid [extracellular space] => PPi [cytosol] + 2 H+ [cytosol] + AMP [cytosol] + Myristoyl-CoA [cytosol]

58. fatty-acid-CoA ligase (tetradecenoate transport via vectoral Co-A coupling), EC 6.2.1.3
   ATP [cytosol] + CoA [cytosol] + H+ [extracellular space] + tetradecenoate [extracellular space] => PPi [cytosol] + H+ [cytosol] + AMP [cytosol] + Tetradecenoyl-CoA [cytosol]

59. fatty-acid-CoA ligase (hexadecanoate transport via vectoral Co-A coupling), EC 6.2.1.3
   ATP [cytosol] + CoA [cytosol] + H+ [extracellular space] + Palmitate [extracellular space] => PPi [cytosol] + 2 H+ [cytosol] + AMP [cytosol] + Palmitoyl-CoA [cytosol]

60. fatty-acid-CoA ligase (hexadecenoate transport via vectoral Co-A coupling), EC 6.2.1.3
   ATP [cytosol] + CoA [cytosol] + H+ [extracellular space] + hexadecenoate [extracellular space] => PPi [cytosol] + H+ [cytosol] + AMP [cytosol] + Hexadecenoyl-CoA [cytosol]

61. fatty-acid-CoA ligase (octadecanoate transport via vectoral Co-A coupling), EC 6.2.1.3
   ATP [cytosol] + CoA [cytosol] + H+ [extracellular space] + ocdca [extracellular space] => PPi [cytosol] + 2 H+ [cytosol] + AMP [cytosol] + strcoa [cytosol]

62. fatty-acid-CoA ligase (octadecenoate transport via vectoral Co-A coupling), EC 6.2.1.3
   ATP [cytosol] + CoA [cytosol] + H+ [extracellular space] + octadecenoate [extracellular space] => PPi [cytosol] + H+ [cytosol] + AMP [cytosol] + Octadecenoyl-CoA [cytosol]

63. fatty-acid-CoA ligase (hexanoate transport via vectoral Co-A coupling), EC 6.2.1.3
   ATP [cytosol] + CoA [cytosol] + H+ [extracellular space] + Hexanoate [extracellular space] => PPi [cytosol] + 2 H+ [cytosol] + AMP [cytosol] + Hexanoyl-CoA [cytosol]

64. fatty-acid-CoA ligase (octanoate transport via vectoral Co-A coupling), EC 6.2.1.3
   ATP [cytosol] + CoA [cytosol] + H+ [extracellular space] + octanoate [extracellular space] => PPi [cytosol] + 2 H+ [cytosol] + AMP [cytosol] + Octanoyl-CoA [cytosol]

65. 3-hydroxyacyl-CoA dehydrogenase (3-oxooctadecanoyl-CoA), EC 1.1.1.35
   NAD + (S)-3-Hydroxyoctadecanoyl-CoA => H+ + NADH + 3-Oxostearoyl-CoA  (cytosol)
   Genes: NZ_CP028918_1_3273665_3275830

66. 3-ketoacyl-CoA thiolase, EC 2.3.1.9, 2.3.1.16
   CoA + 3-Oxostearoyl-CoA => H+ + Acetyl-CoA + Palmitoyl-CoA  (cytosol)

67. octanoyl-CoA ligase, EC 6.2.1.3
   ATP + CoA + octanoate => PPi + H+ + AMP + Octanoyl-CoA  (cytosol)

68. fatty-acid--CoA ligase (octadecynoate), EC 6.2.1.3
   ATP + CoA + octadecynoate => PPi + AMP + Octadecynoyl-CoA  (cytosol)

69. acyl-coenzyme A ligase, EC 6.2.1.3
   ATP + CoA + ocdca => PPi + H+ + AMP + strcoa  (cytosol)

70. acyl-coenzyme A ligase, EC 6.2.1.3
   ATP + CoA + ddca => PPi + H+ + AMP + Lauroyl-CoA  (cytosol)

71. fatty-acid--CoA ligase (decanoate), peroxisomal, EC 6.2.1.3
   ATP + CoA + Decanoate => PPi + H+ + AMP + Decanoyl-CoA  (cytosol)

72. fatty-acid--CoA ligase (Iso-C16:1), EC 6.2.1.3
   ATP + CoA + Fatty acid (Iso-C16:1) <=> PPi + H+ + AMP + Iso-C16:1 CoA  (cytosol)

73. fatty-acid--CoA ligase (anteiso-C17:1), EC 6.2.1.3
   ATP + CoA + Fatty acid (Anteiso-C17:1) <=> PPi + H+ + AMP + Anteiso-C17:1 CoA  (cytosol)

74. fatty-acid--CoA ligase (Iso-C17:1), EC 6.2.1.3
   ATP + CoA + Fatty acid (Iso-C17:1) <=> PPi + H+ + AMP + Iso-C17:1 CoA  (cytosol)

75. fatty-acid--CoA ligase (Iso-C14:0), EC 6.2.1.3
   ATP + CoA + fa1 => PPi + AMP + Iso-C14:0 CoA  (cytosol)

76. fatty-acid--CoA ligase (anteiso-C15:0), EC 6.2.1.3
   ATP + CoA + fa4 => PPi + AMP + Anteiso-C15:0 CoA  (cytosol)

77. fatty-acid--CoA ligase (Iso-C15:0), EC 6.2.1.3
   ATP + CoA + fa3 => PPi + AMP + Iso-C15:0 CoA  (cytosol)

78. fatty-acid--CoA ligase (Iso-C16:0), EC 6.2.1.3
   ATP + CoA + fa6 => PPi + AMP + Iso-C16:0 CoA  (cytosol)

79. fatty-acid--CoA ligase (Iso-C17:0), EC 6.2.1.3
   ATP + CoA + fa11 => PPi + AMP + Iso-C17:0 CoA  (cytosol)

80. acyl coa transferase (c18:1(c9)), EC 6.2.1.3
   ATP + CoA + Oleate => PPi + H+ + AMP + cis-octadec-9-enoyl-coa  (cytosol)

81. 3-Hydroxy-2-methylpropanoate:NAD+ oxidoreductase, EC 1.1.1.35
   NAD + (2R)-3-hydroxy-2-methylpropanoate <=> H+ + NADH + (2S)-2-methyl-3-oxopropanoate  (cytosol)
   Genes: NZ_CP028918_1_3273665_3275830

Subsystem: fatty acid salvage